Vitamin B6-dependent and responsive disorders
Organism: Canis familiaris. WikiPathways WP4228.
This pathway was inferred from Homo sapiens pathway WP4228.gpml (WP4228_r128520) with a 93.0% conversion rate.
Classified as: hypophosphatasia; proline metabolic pathway; childhood hypophosphatasia; hypophosphatasia pathway; vitamin B6 metabolic pathway; pyridoxine-dependent epilepsy; infantile hypophosphatasia; epilepsy; hyperprolinemia type II pathway; lysine degradation pathway; hyperprolinemia type 2; early-onset vitamin B6-dependent epilepsy; disease pathway; pyridoxamine 5'-phosphate oxidase deficiency; neural cell

Vitamin B6 is absorbed in different vitamers, which undergo several (de)phosphorylation steps, to be able to pas the blood-brain barrier. Within the brain, PLP (pyridoxal-P) is the only active cofactor for intracellular enzyme reactions. PLP catalyses over 100 reactions, mainly related to amino acids and neurotransmitter metabolism. Bold lines in the pathway diagram show how the major source of PLP is divided in the body.
A number of genetic defects have been identified as the underlying cause of vitamin B6 dependent epilepsies, particularly occurring in the neonatal life stage, which could lead to irreversible brain damage or death. 
The disorders related to this pathway can be divided in two categories: reduced production/availability of PLP or inactivation of PLP by formation of Knoevenagel products.
Specific biomarkers from urine, plasma or cerebrospinal fluid (CSF) exist to distinguish the disorders.
Oral treatment with PL or PLP is available, as well as intrauterine treatment with vitamin B6 for mothers in the early stages of pregnancy.

This pathway was inspired by Ed. 5 Chapter 34 of the book of Blau (ISBN 9783030677268) (ed.4 Chapter 11).

Steps of the pathway (the order is not curated; it follows the arrows of the diagram):
1. Vitamin B6 => Pyridoxal-P
2. Vitamin B6 => Pyridoxamine-p
3. Vitamin B6 => Pyridoxine-glucoside
4. Pyridoxal-P modifies pyridoxal (catalysed by ALPI; dephosphorylation)
5. pyridoxal modifies Pyridoxal-P (catalysed by PDXK; rephoshorylation)
6. Pyridoxal-P => PLP (TNSAP)
7. PLP -| PNPO (Feedback inhibitions)
8. PLP -> Blood
9. PLP -> Blood-brain barrier (catalysed by ALPL; linked disease: Congential hypophosphatasia; Transport possible due to hydrolysis; hydrolysis)
10. Blood -> Cell membrane
11. Cell membrane -> Pyridoxal
12. Pyridoxal modifies PLP (catalysed by PDXK; Rhea 10225; Rephosphorylation)
13. PLP -| PNPO (Feedback inhibition)
14. PLP binds PLPBP (linked disease: PLP-binding protein deficiency)
15. Blood-brain barrier -> Pyridoxal (Transport possible due to hydrolysis; hydrolysis)
16. Pyridoxamine-p modifies Pyridoxamine (catalysed by ALPI; dephosphorylation)
17. Pyridoxamine modifies Pyridoxamine-p (catalysed by PDXK; rephosphorylation)
18. Pyridoxamine-p => PLP (catalysed by PNPO; linked disease: PNPO deficiency)
19. Pyridoxamine-p -> Pyridoxamine (dashed line)
20. Pyridoxamine modifies Pyridoxamine-p (catalysed by PDXK; Phosphate kinase)
21. Pyridoxamine-p => PLP (catalysed by PNPO; linked disease: PNPO deficiency; Rhea 25105; Oxidation)
22. Pyridoxine-glucoside => Pyridoxine
23. Pyridoxine modifies Pyridoxine-P (catalysed by PDXK; Rephosphorylation)
24. Pyridoxine-P => PLP (catalysed by PNPO; linked disease: PNPO deficiency)
25. Pyridoxine-P -> Pyridoxine (dashed line)
26. Pyridoxine modifies Pyridoxine-P (catalysed by PDXK; Phosphate kinase)
27. Pyridoxine-P => PLP (catalysed by PNPO; linked disease: PNPO deficiency; Rhea 25109; Oxidation)
28. L-lysine => 2-keto 6-aminocaproic acid
29. L-lysine => Saccharopine
30. 2-keto 6-aminocaproic acid => Piperideine-2-carboxylate
31. Piperideine-2-carboxylate => Pipecolic acid
32. Pipecolic acid => P6C
33. P6C -> Alpha aminoadipic semialdehyde
34. P6C -| PLP (Knoevenagel condensation; Leads to cerebral PLP deficiency)
35. Alpha aminoadipic semialdehyde -> P6C
36. Alpha aminoadipic semialdehyde => alpha aminoadipic acid (catalysed by ALDH7A1; linked disease: Pyridoxine dependent epilepsy (PDE))
37. Saccharopine -> Alpha aminoadipic semialdehyde
38. L-proline => P5C
39. P5C -| PLP (Knoevenagel condensation)
40. P5C => Glutamic semialdehyde (Sponteneous reaction)
41. Glutamic semialdehyde => P5C (Sponteneous reaction)
42. Glutamic semialdehyde => Glutamic acid (catalysed by P5C dehydrogenase; linked disease: Hyperprolinaemia type II; Rhea 30236; P5C dehydrogenase)
43. ALPL binds PIGV (attachment to cellular membrane by anchor system)
44. PIGV binds ALPL (attachment to cellular membrane by anchor system)

Gene products (7): PLPBP, PNPO, ALPL, ALPI, ALDH7A1, PIGV, PDXK

Small molecules: 2-keto 6-aminocaproic acid, L-lysine, pyridoxal, Pipecolic acid, P5C, PLP, Pyridoxamine-p, Pyridoxal-P, Piperideine-2-carboxylate, Vitamin B6, Pyridoxal, Glutamic semialdehyde, Saccharopine, L-proline, Pyridoxine-P, Pyridoxamine, Glutamic acid, Alpha aminoadipic semialdehyde, alpha aminoadipic acid, Pyridoxine, Pyridoxine-glucoside, P6C

Diagram labels: Vitamin B6 metabolism Fig. 34.1; Legend; Diet; Disease; Metabolite; Phosphorylated Metabolite; Absorption; Protein; Hepatic metabolism; Conversion; Modification; Catalysis; Connection to disease; TNSALP; (Brain) cell; Lysine degradation pathway Fig. 34.2; Catabolism of L-proline Fig. 34.3
Notes on components:
- PLPBP: "The pyridoxal 5'-phosphate-binding protein (PLPBP) is an evolutionarily conserved protein linked to pyridoxal 5'-phosphate-binding. Although mutations in PLPBP were shown to cause vitamin B6-dependent epilepsy, its cellular role and function remain elusive. " [PMID:31825581]
- PLPBP: Dimer [PMID:31825581]
- PNPO: pyridoxamine 5'-phosphate oxidase
- ALPL: Alkaline phosphatase
- ALPI: Intestinal alkaline phosphatases
- P5C: delta1-pyrroline-5-carboxylate (P5C)
- PLP: Pyridoxal-5-Phosphate (=PLP)
- ALDH7A1: Aldehyde dehydrogenase 7 family, member A1, also known as ALDH7A1 or antiquitin
- Glutamic semialdehyde: Drawing in Chapter 11 Blau contains an error for this metabolite, one carbon is missing from the structure!
- Pyridoxine-glucoside: pyridoxine-5'-beta-D-glucoside aka PNG aka pyridoxine-glucoside
- P6C: piperideine-6-carboxylate
- PDXK: Phosphate kinase
- PDXK: Phosphate kinase, Pyridoxal kinase
Literature for components:
- PLPBP: PMID 31825581
References:
- Blau, N. et al. (2014) Physician's Guide to the Diagnosis, Treatment, and Follow-Up of Inherited Metabolic Diseases, Chapter 11 SBN 978-3-642-40337-8. ISBN 9783642403361
- Anja Fux et al. (2020) Biochemical and Proteomic Studies of Human Pyridoxal 5′-Phosphate-Binding Protein (PLPBP) ACS Chem Biol .. PMID 31825581
- Peter T Clayton (2006) B6-responsive disorders: a model of vitamin dependency J Inherit Metab Dis .. PMID 16763894